Viral life cycle - HIV-1 - Nymphalis io (European peacock)
KEGG pathway niq03250
Organism: Nymphalis io (European peacock) (Eukaryotes > Animals > Insects > Lepidoptera)
Projected from a reference pathway through KEGG orthologs, so not all of it need apply to this organism.
Only part of this genome's gene assignments is listed here.
Class: Genetic Information Processing > Information processing in viruses

## Interactions and regulation (reference wiring, genes placed by orthology)
- Hrs binds TSG101.
- Tnpo-SR binds Cpsf6.
- Cpsf6 binds Tnpo-SR.
- Ran binds emb.
- Cdk9 phosphorylates Nelf-A/NELF-B/TH1 and spt4/Spt5.

## Genes
- Fur1 (126773332): furin-like protease 1 isoform X1 [K01349; EC 3.4.21.75]
- Cdk9 (126779567): cyclin-dependent kinase 9 [K02211; EC 2.7.11.22, 2.7.11.23]
- nej (126768115): CREB-binding protein isoform X1 [K04498; EC 2.3.1.48]
- Gcn5 (126776769): histone acetyltransferase KAT2A [K06062; EC 2.3.1.48]
- Ran (126769876): GTP-binding nuclear protein Ran [K07936]
- 126780250: putative peptidyl-prolyl cis-trans isomerase dodo [K09578; EC 5.2.1.8]
- Snr1 (126775555): SWI/SNF-related matrix-associated actin-dependent regulator of chromatin subfamily B member 1 [K11648]
- Hrs (126770495): hepatocyte growth factor-regulated tyrosine kinase substrate [K12182]
- TSG101 (126774856): tumor susceptibility gene 101 protein [K12183]
- shrb (126777587): charged multivesicular body protein 4c [K12194]
- Vps20 (126770658): charged multivesicular body protein 6-A [K12195]
- Vps4 (126772827): vacuolar protein sorting-associated protein 4 [K12196]
- ALiX (126772650): programmed cell death 6-interacting protein [K12200]
- emb (126771103): exportin-1 [K14290]
- Cpsf6 (126776779): cleavage and polyadenylation specificity factor subunit 6 isoform X1 [K14398]
- spt4 (126773698): transcription elongation factor SPT4 [K15171]
- Spt5 (126781201): transcription elongation factor SPT5 [K15172]
- Nelf-A (126778136): negative elongation factor A [K15179]
- NELF-B (126775088): negative elongation factor B [K15180]
- TH1 (126771850): negative elongation factor C/D [K15181]
- Su(Tpl) (126773345): RNA polymerase II elongation factor ELL [K15183]
- CycT (126779058): cyclin T [K15188]
- Tnpo-SR (126771442): transportin-3 [K15436]
- BicD (126774957): protein bicaudal D isoform X1 [K18739]
